L-cysteine biosynthesis in Mobilisporobacter senegalensis

Class: Amino-acid biosynthesis. Proteins placed by automatic annotation (unreviewed entries).

Sub-pathway: L-cysteine from L-serine
Step 1 of 2: serine O-acetyltransferase (EC 2.3.1.30). Genes: EDD66_1086 (A0A3N1XI03)
  L-serine + acetyl-CoA = O-acetyl-L-serine + CoA [RHEA:24560]
Step 2 of 2: cysteine synthase (EC 2.5.1.47). Genes: EDD66_105148 (A0A3N1XNF1), EDD66_1045 (A0A3N1XP45)
  O-acetyl-L-serine + hydrogen sulfide = L-cysteine + acetate [RHEA:14829]
